TCA cycle, glyoxylate bypass in Baekduia soli BR7-21

Genome GCF_007970665.1 (Actinomycetota); 1 of 2 orthologous groups present.

- AceB, Malate synthase (COG2225; EC 2.3.3.9): FSW04_RS07195 (WP_146917783.1, 530 aa)
  glyoxylate + acetyl-CoA + H2O = (S)-malate + CoA + H(+)
Not found in this genome: AceA (COG2224)
